L-methionine biosynthesis via de novo pathway in Galactobacter valiniphilus

Class: Amino-acid biosynthesis. Proteins placed by automatic annotation (unreviewed entries).

Sub-pathway: L-homoserine from L-aspartate
Step 1 of 3: aspartate kinase (EC 2.7.2.4). Genes: DWB68_13085 (A0A399J7A0)
  L-aspartate + ATP = 4-phospho-L-aspartate + ADP [RHEA:23776]
Step 2 of 3: aspartate-semialdehyde dehydrogenase (EC 1.2.1.11). Genes: asd (DWB68_01775, A0A399JGM9)
  L-aspartate 4-semialdehyde + phosphate + NADP(+) = 4-phospho-L-aspartate + NADPH + H(+) [RHEA:24284]
Step 3 of 3: homoserine dehydrogenase (EC 1.1.1.3). Genes: DWB68_05825 (A0A399JBQ5)
  L-homoserine + NAD(+) = L-aspartate 4-semialdehyde + NADH + H(+) [RHEA:15757]
  L-homoserine + NADP(+) = L-aspartate 4-semialdehyde + NADPH + H(+) [RHEA:15761]

Sub-pathway: O-acetyl-L-homoserine from L-homoserine
Step 1 of 1: homoserine O-acetyltransferase (EC 2.3.1.31). Genes: metXA (DWB68_11390, A0A399JBS3)
  L-homoserine + acetyl-CoA = O-acetyl-L-homoserine + CoA [RHEA:13701]

Not placed at a step:
Other members. Genes: DWB68_04665 (A0A399JC71)
